GMP biosynthesis in Cereibacter azotoformans

Class: Purine metabolism. Proteins placed by automatic annotation (unreviewed entries).

Sub-pathway: GMP from XMP (L-Gln route)
Step 1 of 1: GMP synthase (glutamine-hydrolyzing) (EC 6.3.5.2). Genes: guaA (C8J28_104215, A0A2T5KBD7)
  XMP + L-glutamine + ATP + H2O = GMP + L-glutamate + AMP + diphosphate + 2 H(+) [RHEA:11680]
